A KEGG organism pathway
Organism: Rodentibacter haemolyticus (Prokaryotes > Bacteria > other Gammaproteobacteria > Rodentibacter)
Derived from the reference map by orthology, which does not show that the pathway is active here.
Only part of this genome's gene assignments is listed here.

Genes:
- pfkA (IHV77_07750): 6-phosphofructokinase [K00850; EC 2.7.1.11]
- pnp (IHV77_04890): polyribonucleotide nucleotidyltransferase [K00962; EC 2.7.7.8]
- pcnB (IHV77_10570): polynucleotide adenylyltransferase PcnB [K00970; EC 2.7.7.19]
- eno (IHV77_08555): phosphopyruvate hydratase [K01689; EC 4.2.1.11]
- rho (IHV77_09125): transcription termination factor Rho [K03628]
- recQ (IHV77_06650): DNA helicase RecQ [K03654; EC 5.6.2.4]
- hfq (IHV77_09030): host factor-I protein [K03666]
- rhlB (IHV77_08525): ATP-dependent RNA helicase RhlB [K03732; EC 5.6.2.7]
- dnaK (IHV77_03250): molecular chaperone DnaK [K04043]
- groL (IHV77_09265): chaperonin GroEL [K04077; EC 5.6.1.7]
- IHV77_04900: DEAD/DEAH box helicase [K05592; EC 5.6.2.7]
- rne (IHV77_09040): ribonuclease E [K08300; EC 3.1.26.12]
- rppH (IHV77_07870): putative (di)nucleoside polyphosphate hydrolase [K08311; EC 3.6.1.-]
- rnr (IHV77_08750): ribonuclease R [K12573; EC 3.1.13.1]

The pathway described above: RNA degradation - Rodentibacter haemolyticus
KEGG pathway rhae03018
Class: Genetic Information Processing > Folding, sorting and degradation

The correct processing, quality control and turnover of cellular RNA molecules are critical to many aspects in the expression of genetic information. In eukaryotes, two major pathways of mRNA decay exist and both pathways are initiated by poly(A) shortening of the mRNA. In the 5' to 3' pathway, this is followed by decapping which then permits the 5' to 3' exonucleolytic degradation of transcripts. In the 3' to 5' pathway, the exosome, a large multisubunit complex, plays a key role. The exosome exists in archaeal cells, too. In bacteria, endoribonuclease E, a key enzyme involved in RNA decay and processing, organizes a protein complex called degradosome. RNase E or R interacts with the phosphate-dependent exoribonuclease polynucleotide phosphorylase, DEAD-box helicases, and additional factors in the RNA-degrading complex.
